DPM3: predicted functional interactions
Reactome functional interaction network. Organism: Homo sapiens.

DPM3 has a predicted functional interaction (classifier score) with RPN2 (0.89).